A KEGG organism pathway
Organism: Crocosphaera subtropica (Prokaryotes > Bacteria > Cyanobacteriota > Crocosphaera)
Genes are placed on KEGG's reference pathway by orthology. The organism may not use every step.

[Reactions]
  gamma-L-Glutamyl-L-cysteine => Glutathione. ATP + gamma-L-Glutamyl-L-cysteine + Glycine <=> ADP + Orthophosphate + Glutathione (R00497, EC 6.3.2.3). Catalysed by glutathione synthase: gshB (cce_0490).
  5-Oxoproline => L-Glutamate. ATP + 5-Oxoproline + 2 H2O <=> ADP + Orthophosphate + L-Glutamate (R00251, EC 3.5.2.9). Catalysed by 5-oxoprolinase (ATP-hydrolysing): cce_2075.
  NADPH + Glutathione disulfide => NADP+ + Glutathione. 2 Glutathione + NADP+ <=> Glutathione disulfide + NADPH + H+ (R00115, EC 1.8.1.7). Catalysed by glutathione reductase (NADPH): gor (cce_4626).
  Glutathione => Cys-Gly + L-Glutamate. Glutathione + H2O <=> Cys-Gly + L-Glutamate (R00494, EC 3.4.19.13). Catalysed by gamma-glutamyltranspeptidase / glutathione hydrolase: ggt2 (cce_1522), ggt1 (cce_2896).
  Cys-Gly => Glycine + L-Cysteine. Cys-Gly + H2O <=> L-Cysteine + Glycine (R00899, EC 3.4.11.1, 3.4.11.2). Catalysed by leucyl aminopeptidase: cce_0708; aminopeptidase N: pepN (cce_0144).
  Glutathione + L-Amino acid => (5-L-Glutamyl)-L-amino acid + Cys-Gly. Glutathione + L-Amino acid <=> Cys-Gly + (5-L-Glutamyl)-L-amino acid (R01262, EC 2.3.2.2). Catalysed by gamma-glutamyltranspeptidase / glutathione hydrolase: ggt2, ggt1.
  RX + Glutathione => R-S-Glutathione. RX + Glutathione <=> Halide + R-S-Glutathione (R03522, EC 2.5.1.18). Catalysed by glutathione S-transferase: gst1 (cce_0174), cce_0301, gst4 (cce_0475), cce_1175, gst5 (cce_1177), gst2 (cce_2957).
  R-S-Glutathione => R-S-Cysteinylglycine + L-Glutamate. R-S-Glutathione + H2O <=> R-S-Cysteinylglycine + L-Glutamate (R03916, EC 2.3.2.2). Catalysed by gamma-glutamyltranspeptidase / glutathione hydrolase: ggt2, ggt1.
  R-S-Cysteinylglycine => S-Substituted L-cysteine + Glycine. R-S-Cysteinylglycine + H2O <=> S-Substituted L-cysteine + Glycine (R04951, EC 3.4.11.1, 3.4.11.2). Catalysed by leucyl aminopeptidase: cce_0708; aminopeptidase N: pepN.
  NADP+ => NADPH. Isocitrate + NADP+ <=> 2-Oxoglutarate + CO2 + NADPH + H+ (R00267, EC 1.1.1.42). Catalysed by isocitrate dehydrogenase: icd (cce_3202).
  NADP+ => NADPH. 6-Phospho-D-gluconate + NADP+ <=> D-Ribulose 5-phosphate + CO2 + NADPH + H+ (R01528, EC 1.1.1.44). Catalysed by 6-phosphogluconate dehydrogenase: gnd (cce_3746).
  NADP+ => NADPH. beta-D-Glucose 6-phosphate + NADP+ <=> D-Glucono-1,5-lactone 6-phosphate + NADPH + H+ (R02736, EC 1.1.1.363, 1.1.1.49). Catalysed by glucose-6-phosphate 1-dehydrogenase: zwf (cce_2536).

[Compounds on the reference map, across all species]
NADPH; NADP+; Acetyl-CoA; L-Glutamate; Glycine; Glutathione; Ascorbate; L-Ornithine; L-Cysteine; Glutathione disulfide; Putrescine; L-Amino acid; Spermidine; gamma-L-Glutamyl-L-cysteine; Spermine; RX; Cys-Gly; Cadaverine; 5-Oxoproline; Trypanothione; R-S-Glutathione; Trypanothione disulfide; Bis-gamma-glutamylcystine; (5-L-Glutamyl)-L-amino acid; Dehydroascorbate; S-Substituted L-cysteine; S-Substituted N-acetyl-L-cysteine; R-S-Cysteinylglycine; Glutathionylspermidine; Glutathionylspermine; Bis(glutathionyl)spermine; Bis(glutathionyl)spermine disulfide; Aminopropylcadaverine; Glutathionylaminopropylcadaverine; Homotrypanothione; Homotrypanothione disulfide; Tryparedoxin; Tryparedoxin disulfide

Name of this pathway: Glutathione metabolism - Crocosphaera subtropica
KEGG pathway cyt00480
Class: Metabolism > Metabolism of other amino acids

[Related pathways]
  Arginine biosynthesis; Alanine, aspartate and glutamate metabolism; Cysteine and methionine metabolism; Taurine and hypotaurine metabolism; Cyanoamino acid metabolism
